# Solute transport > carrier-mediated transport > MOP superfamily > MATE family > metabolite transporter (DTX)

Organism: Actinidia chinensis
Source: MapMan bin assignment (PLAZA 5.0)

Genes assigned to this bin (65):
Actinidia15906, Actinidia01869, Actinidia40295, Actinidia17519, Actinidia37425, Actinidia19268, Actinidia19392, Actinidia14520, Actinidia31063, Actinidia15088, Actinidia36497, Actinidia37426, Actinidia02074, Actinidia14478, Actinidia02042, Actinidia15904, Actinidia14937, Actinidia33874, Actinidia11515, Actinidia24597, Actinidia37840, Actinidia26920, Actinidia17243, Actinidia31989, Actinidia39780,
Actinidia27429, Actinidia16333, Actinidia30800, Actinidia14936, Actinidia37841, Actinidia32896, Actinidia08033, Actinidia09714, Actinidia20009, Actinidia24596, Actinidia10354, Actinidia23316, Actinidia31831, Actinidia18773, Actinidia03103, Actinidia12525, Actinidia11850, Actinidia18771, Actinidia16699, Actinidia35481, Actinidia22574, Actinidia37428, Actinidia29040, Actinidia30699, Actinidia35106,
Actinidia19360, Actinidia37061, Actinidia15908, Actinidia08139, Actinidia02833, Actinidia27221, Actinidia15090, Actinidia09692, Actinidia10254, Actinidia31805, Actinidia30839, Actinidia16702, Actinidia15907, Actinidia19578, Actinidia37427

Identifier: 24.2.4.1.1
Parent bin: Solute transport > carrier-mediated transport > MOP superfamily > MATE family
